Pathway: Phenylalanine, tyrosine and tryptophan biosynthesis - Roseitalea porphyridii
KEGG pathway rpod00400
Organism: Roseitalea porphyridii (Prokaryotes > Bacteria > Alphaproteobacteria > Roseitalea)
Genes are placed on KEGG's reference pathway by orthology. The organism may not use every step.
Class: Metabolism > Amino acid metabolism

Shikimate pathway, phosphoenolpyruvate + erythrose-4P => chorismate (module M00022, complete in this genome):
1. Phosphoenolpyruvate + D-Erythrose 4-phosphate => 2-Dehydro-3-deoxy-D-arabino-heptonate 7-phosphate. Phosphoenolpyruvate + D-Erythrose 4-phosphate + H2O <=> 2-Dehydro-3-deoxy-D-arabino-heptonate 7-phosphate + Orthophosphate (R01826, EC 2.5.1.54). Catalysed by 3-deoxy-7-phosphoheptulonate synthase: E0E05_10765.
2. 2-Dehydro-3-deoxy-D-arabino-heptonate 7-phosphate => 3-Dehydroquinate. 2-Dehydro-3-deoxy-D-arabino-heptonate 7-phosphate <=> 3-Dehydroquinate + Orthophosphate (R03083, EC 4.2.3.4). Catalysed by 3-dehydroquinate synthase: E0E05_00505.
3. 3-Dehydroquinate <=> 3-Dehydroshikimate. 3-Dehydroquinate <=> 3-Dehydroshikimate + H2O (R03084, EC 4.2.1.10). Catalysed by 3-dehydroquinate dehydratase II: aroQ (E0E05_07565).
4. 3-Dehydroshikimate <=> Shikimate. Shikimate + NADP+ <=> 3-Dehydroshikimate + NADPH + H+ (R02413, EC 1.1.1.25). Catalysed by shikimate dehydrogenase: E0E05_00845.
5. Shikimate => Shikimate 3-phosphate. ATP + Shikimate <=> ADP + Shikimate 3-phosphate (R02412, EC 2.7.1.71). Catalysed by shikimate kinase: E0E05_00500.
6. Shikimate 3-phosphate <=> 5-O-(1-Carboxyvinyl)-3-phosphoshikimate. Phosphoenolpyruvate + Shikimate 3-phosphate <=> Orthophosphate + 5-O-(1-Carboxyvinyl)-3-phosphoshikimate (R03460, EC 2.5.1.19). Catalysed by 3-phosphoshikimate 1-carboxyvinyltransferase: E0E05_07895.
7. 5-O-(1-Carboxyvinyl)-3-phosphoshikimate => Chorismate. 5-O-(1-Carboxyvinyl)-3-phosphoshikimate <=> Chorismate + Orthophosphate (R01714, EC 4.2.3.5). Catalysed by chorismate synthase: E0E05_04730.

Tryptophan biosynthesis, chorismate => tryptophan (module M00023, complete in this genome):
1. Chorismate => Anthranilate. Chorismate + Ammonia <=> Anthranilate + Pyruvate + H2O (R00985, EC 4.1.3.27). Catalysed by anthranilate synthase: E0E05_13950. Alternatively: Chorismate + L-Glutamine <=> Anthranilate + Pyruvate + L-Glutamate (R00986, EC 4.1.3.27). Catalysed by anthranilate synthase: E0E05_13950.
2. Anthranilate <=> N-(5-Phospho-D-ribosyl)anthranilate. N-(5-Phospho-D-ribosyl)anthranilate + Diphosphate <=> Anthranilate + 5-Phospho-alpha-D-ribose 1-diphosphate (R01073, EC 2.4.2.18). Catalysed by anthranilate phosphoribosyltransferase: trpD (E0E05_09590).
3. N-(5-Phospho-D-ribosyl)anthranilate <=> 1-(2-Carboxyphenylamino)-1-deoxy-D-ribulose 5-phosphate (R03509, EC 5.3.1.24). Catalysed by phosphoribosylanthranilate isomerase: E0E05_01410.
4. 1-(2-Carboxyphenylamino)-1-deoxy-D-ribulose 5-phosphate <=> Indoleglycerol phosphate. 1-(2-Carboxyphenylamino)-1-deoxy-D-ribulose 5-phosphate <=> Indoleglycerol phosphate + CO2 + H2O (R03508, EC 4.1.1.48). Catalysed by indole-3-glycerol phosphate synthase: trpC (E0E05_09595).
5. Indoleglycerol phosphate <=> L-Tryptophan. L-Serine + Indoleglycerol phosphate <=> L-Tryptophan + D-Glyceraldehyde 3-phosphate + H2O (R02722, EC 4.2.1.20). Catalysed by tryptophan synthase alpha chain: E0E05_01430; tryptophan synthase beta chain: trpB (E0E05_01415).

Phenylalanine biosynthesis, chorismate => phenylpyruvate => phenylalanine (module M00024, partly present):
1. Chorismate <=> Prephenate (R01715, EC 5.4.99.5). Catalysed by chorismate mutase: E0E05_00240; chorismate mutase / prephenate dehydratase: E0E05_00580.
2. Prephenate => Phenylpyruvate. Prephenate <=> Phenylpyruvate + H2O + CO2 (R01373, EC 4.2.1.51). Catalysed by prephenate dehydratase: E0E05_03385; chorismate mutase / prephenate dehydratase: E0E05_00580.
3. Phenylpyruvate <=> L-Phenylalanine. L-Phenylalanine + 2-Oxoglutarate <=> Phenylpyruvate + L-Glutamate (R00694, EC 2.6.1.1, 2.6.1.9). Catalysed by aspartate aminotransferase: E0E05_13480, E0E05_14950; histidinol-phosphate aminotransferase: E0E05_05700, E0E05_00585.

Further reactions:
- Prephenate <=> 3-(4-Hydroxyphenyl)pyruvate. Prephenate + NAD+ <=> 3-(4-Hydroxyphenyl)pyruvate + CO2 + NADH + H+ (R01728, EC 1.3.1.12). Catalysed by cyclohexadieny/prephenate dehydrogenase: E0E05_00590.
- 3-(4-Hydroxyphenyl)pyruvate <=> L-Tyrosine. L-Tyrosine + 2-Oxoglutarate <=> 3-(4-Hydroxyphenyl)pyruvate + L-Glutamate (R00734, EC 2.6.1.1, 2.6.1.9). Catalysed by aspartate aminotransferase: E0E05_13480, E0E05_14950; histidinol-phosphate aminotransferase: E0E05_05700, E0E05_00585.
- L-Arogenate => L-Tyrosine. L-Arogenate + NAD+ <=> L-Tyrosine + CO2 + NADH + H+ (R00732, EC 1.3.1.43). Catalysed by cyclohexadieny/prephenate dehydrogenase: E0E05_00590.
- L-Arogenate => L-Phenylalanine. L-Arogenate <=> L-Phenylalanine + H2O + CO2 (R00691, EC 4.2.1.51). Catalysed by prephenate dehydratase: E0E05_03385; chorismate mutase / prephenate dehydratase: E0E05_00580.
- Indoleglycerol phosphate <=> Indole. Indoleglycerol phosphate <=> Indole + D-Glyceraldehyde 3-phosphate (R02340, EC 4.2.1.20). Catalysed by tryptophan synthase alpha chain: E0E05_01430; tryptophan synthase beta chain: trpB.
- Indole => L-Tryptophan. L-Serine + Indole <=> L-Tryptophan + H2O (R00674, EC 4.2.1.20). Catalysed by tryptophan synthase alpha chain: E0E05_01430; tryptophan synthase beta chain: trpB.

Modules complete in this genome:
- Shikimate pathway, phosphoenolpyruvate + erythrose-4P => chorismate (M00022)
- Tryptophan biosynthesis, chorismate => tryptophan (M00023)
